Pathway: O-Antigen repeat unit biosynthesis - Protaetiibacter larvae
KEGG pathway lyk00542
Organism: Protaetiibacter larvae (Prokaryotes > Bacteria > Actinomycetota > Protaetiibacter)
Projected from a reference pathway through KEGG orthologs, so not all of it need apply to this organism.
Class: Metabolism > Glycan biosynthesis and metabolism

## Genes
  FLP23_10370: undecaprenyl/decaprenyl-phosphate alpha-N-acetylglucosaminyl 1-phosphate transferase [K02851; EC 2.7.8.33, 2.7.8.35]
